L-valine degradation in Fusarium floridanum

Class: Amino-acid degradation. Proteins placed by automatic annotation (unreviewed entries).

Member: 3-hydroxyisobutyrate dehydrogenase (EC 1.1.1.31). Genes: CEP51_003924 (A0A428S3I5)
  3-hydroxy-2-methylpropanoate + NAD(+) = 2-methyl-3-oxopropanoate + NADH + H(+) [RHEA:17681]
